Hexose metabolism in Tribolium castaneum

Class: Carbohydrate metabolism. Proteins placed by automatic annotation (unreviewed entries).

Member: aldose 1-epimerase (EC 5.1.3.3). Genes: AUGUSTUS-3.0.2_10337 (TcasGA2_TC010337, D6WGD2), AUGUSTUS-3.0.2_34532 (TcasGA2_TC034532, A0A139WPU0)
  alpha-D-glucose = beta-D-glucose [RHEA:10264]
  alpha-D-galactose = beta-D-galactose [RHEA:28675]
Member: hexokinase (EC 2.7.1.1); glucokinase (EC 2.7.1.2). Genes: AUGUSTUS-3.0.2_00319 (TcasGA2_TC000319, D6WAX9), AUGUSTUS-3.0.2_00318 (TcasGA2_TC000318, D6WAY0)
  D-glucose + ATP = D-glucose 6-phosphate + ADP + H(+) [RHEA:17825]
  a D-hexose + ATP = a D-hexose 6-phosphate + ADP + H(+) [RHEA:22740]
  D-fructose + ATP = D-fructose 6-phosphate + ADP + H(+) [RHEA:16125]
  D-mannose + ATP = D-mannose 6-phosphate + ADP + H(+) [RHEA:11028]
